A KEGG organism pathway
Organism: Bordetella avium (Prokaryotes > Bacteria > Betaproteobacteria > Bordetella)
The steps and any description are KEGG's general ones. This genome's genes are matched to them by orthology.

Reactions:
* L-Glutamate <=> Ammonia. L-Glutamate + NAD+ + H2O <=> 2-Oxoglutarate + Ammonia + NADH + H+ (R00243, EC 1.4.1.3). Catalysed by glutamate dehydrogenase (NAD(P)+): gdhA (BAV1836).
* L-Glutamate <=> Ammonia. L-Glutamate + NADP+ + H2O <=> 2-Oxoglutarate + Ammonia + NADPH + H+ (R00248, EC 1.4.1.13, 1.4.1.3, 1.4.1.4). Catalysed by glutamate dehydrogenase (NAD(P)+): gdhA; glutamate dehydrogenase (NADP+): gdhA (BAV3182); glutamate synthase (NADPH) large chain: gltB (BAV3291); glutamate synthase (NADPH) small chain: gltD (BAV3292).
* L-Glutamine => L-Glutamate. 2 L-Glutamate + NADP+ <=> L-Glutamine + 2-Oxoglutarate + NADPH + H+ (R00114, EC 1.4.1.13). Catalysed by glutamate synthase (NADPH) large chain: gltB; glutamate synthase (NADPH) small chain: gltD.
* CO2 => HCO3-. HCO3- + H+ <=> CO2 + H2O (R10092, EC 4.2.1.1). Catalysed by carbonic anhydrase: BAV0303.
* 2-Nitropropane => Nitrite. Ethylnitronate + Oxygen + Reduced FMN <=> Acetaldehyde + Nitrite + FMN + H2O (R00025, EC 1.13.12.16). Catalysed by nitronate monooxygenase: BAV0772, BAV3197.
* Formamide => Ammonia + Formate. Formamide + H2O <=> Formate + Ammonia (R00524, EC 3.5.1.49). Catalysed by formamidase: fmdA (BAV2261).

Compounds on the reference map, across all species:
Oxygen; CO2; Ammonia; L-Glutamate; Formate; L-Glutamine; Nitrite; Carbamoyl phosphate; Hydroxylamine; Nitrate; HCO3-; Formamide; Nitric oxide; Nitrogen; Nitrile; Nitrous oxide; Cyanate; Carbamate; Hydrazine; Nitroalkane

Name of this pathway: Nitrogen metabolism - Bordetella avium
KEGG pathway bav00910
Class: Metabolism > Energy metabolism

The biological process of the nitrogen cycle is a complex interplay among different microorganisms catalyzing different reactions, where nitrogen is found in various oxidation states ranging from +5 in nitrate to -3 in ammonia. The core nitrogen cycle involves four reduction pathways and two oxidation pathways. Nitrogen fixation is the process of reducing atmospheric molecular nitrogen to ammonia, a biologically useful reduced form incorporated into amino acids and other vital compounds. The ability of fixing atmospheric nitrogen by the nitrogenase enzyme complex is present in restricted prokaryotes (diazotrophs). The other reduction pathways are assimilatory nitrate reduction and dissimilatory nitrate reduction both for conversion to ammonia, and denitrification. Denitrification is a respiration in which nitrate or nitrite is reduced as a terminal electron acceptor under low oxygen or anoxic conditions, producing gaseous nitrogen compounds (N2, NO and N2O) to the atmosphere. The two oxidation pathways are nitrification and anaerobic ammonium oxidation (anammox). Nitrification is the oxidation of ammonia (NH3) with oxygen into nitrite followed by the oxidation of nitrite into nitrate. The first step is performed by ammonia-oxidizing microorganisms (e.g., Nitrosomonas and Nitrosococcus) and the second step by nitrite-oxidizing microorganisms (e.g., Nitrobacter). Anammox is a biochemical process of oxidizing ammonium (NH4+) into dinitrogen gas (N2) using nitrite as an electron acceptor. It occurs in the anammoxosome, a membrane bound compartment inside the cytoplasm, of anammox bacteria (e.g., Planctomycetes).

Related pathways:
* Arginine biosynthesis; Alanine, aspartate and glutamate metabolism; Cyanoamino acid metabolism; Glyoxylate and dicarboxylate metabolism; Methane metabolism; Other carbon fixation pathways
